epoxysqualene biosynthesis

Organism: Zea mays
Source: MaizeCyc Gramene table (computationally predicted pathway/genome database)
The source copy stores no step order; order and directions below are inferred from shared metabolites.

Reaction steps:
1. 2 (2E,6E)-farnesyl diphosphate <=> presqualene diphosphate + diphosphate (EC 2.5.1.21; 2.5.1.21-RXN)
   enzyme: Squalene synthase, encoded by GBWI-87821, GBWI-64508
2. presqualene diphosphate + NAD(P)H + H+ => squalene + NAD(P)+ + diphosphate (EC 2.5.1.21; RXN66-281)
   enzyme: Squalene synthase, encoded by GBWI-87821, GBWI-64508
3. squalene + dioxygen + a reduced [NADPH-hemoprotein reductase] => (3S)-2,3-epoxy-2,3-dihydrosqualene + H2O + an oxidized [NADPH-hemoprotein reductase] (EC 1.14.14.17; SQUALENE-MONOOXYGENASE-RXN)
   enzyme: squalene monooxygenase, encoded by GBWI-53657, GBWI-83011

Genes (4): GBWI-87821, GBWI-64508, GBWI-53657, GBWI-83011

Identifier: PWY-5670
Pathway class: Fatty Acid and Lipid Biosynthesis; Triterpenoid Biosynthesis
Part of: plant sterol biosynthesis
Linked pathways: (2E,6E)-farnesyl diphosphate -> trans, trans-farnesyl diphosphate biosynthesis
Evidence in the reference record: computational

Summary (from the reference record of this pathway):
squalene is a naturally occurring polyprenyl compound primarily known for its key role as an intermediate in sterol biosynthesis. The name originates from the scientific name for the shark (Squalus spp.), since shark liver oil is considered the richest source of squalene. However, squalene is abundant in many plant oils, including olive oil, palm oil, wheat-germ oil, amaranth oil, and rice bran oil. Squalene is structurally similar to β-carotene, and is produced in two steps from two molecules of (2E,6E)-farnesyl diphosphate which are joined and reduced by the enzyme squalene synthase. After its biosynthesis, squalene can be transported to other areas of the body for incorporation into tissues (in humans, about 60 percent of dietary squalene is absorbed and transported in serum to be distributed ubiquitously in different tissues, with the greatest concentration in the skin [PMID 9988781]) or it can be further metabolized by the enzyme squalene monooxygenase, generating (3S)-2,3-epoxy-2,3-dihydrosqualene. The fate of (3S)-2,3-epoxy-2,3-dihydrosqualene is different in different organisms. In animals and fungi it is substrate for lanosterol synthase, an enzyme that generates lanosterol, a main gateway for the synthesis of all other sterols in these organisms, including cholesterol (see cholesterol biosynthesis I). In plants (3S)-2,3-epoxy-2,3-dihydrosqualene is processed by cycloartenol synthase, which generates cycloartenol. This compound is then converted to many different sterol compounds (see plant sterol biosynthesis). Sterol biosynthesis by prokaryotic organisms is very rare. However, steroid precursors including lanosterol and cycloartenol were isolated from several prokaryotes, including Stigmatella aurantiaca [PMID 12519197], Nannocystis exedens, Gemmata obscuriglobus [PMID 14660793] and Methylosphaera hansonii [PMID 10802170]. In addtions, genes encoding the enzymes sqalene epoxidase and lanosterol synthase have been cloned from Methylococcus capsulatus [PMID 17928701].
